Organism: Devosia elaeis. Proteins placed by automatic annotation (unreviewed entries).

Sub-pathway: CoA from (R)-pantothenate
Step 1 of 5: pantothenate kinase (EC 2.7.1.33). Genes: coaA (A3840_18315, A0A178HLC6)
  (R)-pantothenate + ATP = (R)-4'-phosphopantothenate + ADP + H(+) [RHEA:16373]
Step 3 of 5: phosphopantothenoylcysteine decarboxylase (EC 4.1.1.36); phosphopantothenate--cysteine ligase (CTP) (EC 6.3.2.5). Genes: coaBC (A3840_02980, A0A178I2U1)
  N-[(R)-4-phosphopantothenoyl]-L-cysteine + H(+) = (R)-4'-phosphopantetheine + CO2 [RHEA:16793]
  (R)-4'-phosphopantothenate + L-cysteine + CTP = N-[(R)-4-phosphopantothenoyl]-L-cysteine + CMP + diphosphate + H(+) [RHEA:19397]
Step 4 of 5: pantetheine-phosphate adenylyltransferase (EC 2.7.7.3). Genes: coaD (A3840_13030, A0A178HWN0)
  (R)-4'-phosphopantetheine + ATP + H(+) = 3'-dephospho-CoA + diphosphate [RHEA:19801]
Step 5 of 5: dephospho-CoA kinase (EC 2.7.1.24). Genes: coaE (A3840_18395, A0A178HKH5)
  3'-dephospho-CoA + ATP = ADP + CoA + H(+) [RHEA:18245]

Pathway: coenzyme A biosynthesis (cofactor biosynthesis) in Devosia elaeis.
